MapMan bin: Cell wall organisation > lignin > monolignol biosynthesis > p-coumaroyl shikimate/quinate 3'-hydroxylase (C3'H)
Species: Cenchrus purpureus
Database: MapMan bin assignment (PLAZA 5.0)
Identifier: 21.6.1.2
Parent bin: Cell wall organisation > lignin > monolignol biosynthesis

Genes assigned to this bin (5):
- GWHGAORA003408
- GWHGAORA031258
- GWHGAORA031259
- GWHGAORA038399
- GWHGAORA045179
